Coenzyme A biosynthesis in Jiangella alba

Class: Cofactor biosynthesis. Proteins placed by automatic annotation (unreviewed entries).

Sub-pathway: CoA from (R)-pantothenate
Step 1 of 5: pantothenate kinase (EC 2.7.1.33). Genes: coaA (SAMN04488561_3668, A0A1H5P413), coaX (SAMN04488561_5272, A0A1H5PR46)
  (R)-pantothenate + ATP = (R)-4'-phosphopantothenate + ADP + H(+) [RHEA:16373]
Step 3 of 5: phosphopantothenoylcysteine decarboxylase (EC 4.1.1.36); phosphopantothenate--cysteine ligase (CTP) (EC 6.3.2.5). Genes: coaBC (SAMN04488561_2602, A0A1H5LH23)
  N-[(R)-4-phosphopantothenoyl]-L-cysteine + H(+) = (R)-4'-phosphopantetheine + CO2 [RHEA:16793]
  (R)-4'-phosphopantothenate + L-cysteine + CTP = N-[(R)-4-phosphopantothenoyl]-L-cysteine + CMP + diphosphate + H(+) [RHEA:19397]
Step 4 of 5: pantetheine-phosphate adenylyltransferase (EC 2.7.7.3). Genes: coaD (SAMN04488561_0101, A0A1H5C4L8)
  (R)-4'-phosphopantetheine + ATP + H(+) = 3'-dephospho-CoA + diphosphate [RHEA:19801]
Step 5 of 5: dephospho-CoA kinase (EC 2.7.1.24). Genes: coaE (SAMN04488561_0538, A0A1H5DW72)
  3'-dephospho-CoA + ATP = ADP + CoA + H(+) [RHEA:18245]
